Organism: Pseudomonas caspiana. Proteins placed by automatic annotation (unreviewed entries).

Member: pyrroloquinoline-quinone synthase (EC 1.3.3.11). Genes: pqqC (AUC60_14425, A0A1Y3P034)
  6-(2-amino-2-carboxyethyl)-7,8-dioxo-1,2,3,4,7,8-hexahydroquinoline-2,4-dicarboxylate + 3 O2 = pyrroloquinoline quinone + 2 H2O2 + 2 H2O + H(+) [RHEA:10692]
Member: PqqA peptide cyclase (EC 1.21.98.4). Genes: pqqE (AUC60_14415, A0A1Y3P031)
  [PQQ precursor protein] + S-adenosyl-L-methionine = E-Y cross-linked-[PQQ precursor protein] + 5'-deoxyadenosine + L-methionine + H(+) [RHEA:56836]
Other members. Genes: pqqD (AUC60_14420, A0A1Y3P051), AUC60_14435 (A0A1Y3P379), pqqB (AUC60_14430, A0A1Y3P3U8)

Pathway: pyrroloquinoline quinone biosynthesis (cofactor biosynthesis) in Pseudomonas caspiana.
